7-cyano-7-deazaguanine biosynthesis in Aureibaculum algae

Class: Purine metabolism. Proteins placed by automatic annotation (unreviewed entries).

Member: 6-carboxytetrahydropterin synthase (EC 4.1.2.50). Genes: FF125_10655 (A0A5B7TUF3), FF125_21290 (A0A5B7TZM2)
  7,8-dihydroneopterin 3'-triphosphate + H2O = 6-carboxy-5,6,7,8-tetrahydropterin + triphosphate + acetaldehyde + 2 H(+) [RHEA:27966]
Member: 7-carboxy-7-deazaguanine synthase (EC 4.3.99.3). Genes: queE (FF125_06040, A0A5B7U015)
  6-carboxy-5,6,7,8-tetrahydropterin + H(+) = 7-carboxy-7-carbaguanine + NH4(+) [RHEA:27974]
